AMP biosynthesis via de novo pathway in Paraburkholderia sartisoli

Class: Purine metabolism. Proteins placed by automatic annotation (unreviewed entries).

Sub-pathway: AMP from IMP
Step 1 of 2: adenylosuccinate synthase (EC 6.3.4.4). Genes: purA (SAMN05192564_1011281, A0A1H4AQW0), purA (SAMN05192564_106251, A0A1H4GSK3)
  IMP + L-aspartate + GTP = N(6)-(1,2-dicarboxyethyl)-AMP + GDP + phosphate + 2 H(+) [RHEA:15753]
Step 2 of 2: adenylosuccinate lyase (EC 4.3.2.2). Genes: SAMN05192564_102802 (A0A1H4DEY7)
  (2S)-2-[5-amino-1-(5-phospho-beta-D-ribosyl)imidazole-4-carboxamido]succinate = 5-amino-1-(5-phospho-beta-D-ribosyl)imidazole-4-carboxamide + fumarate [RHEA:23920]
  N(6)-(1,2-dicarboxyethyl)-AMP = fumarate + AMP [RHEA:16853]
